Organism: Marinithermofilum abyssi. Proteins placed by automatic annotation (unreviewed entries).

Sub-pathway: 2-hydroxy-3-oxobutyl phosphate from D-ribulose 5-phosphate
Step 1 of 1: 3,4-dihydroxy-2-butanone-4-phosphate synthase (EC 4.1.99.12); GTP cyclohydrolase II (EC 3.5.4.25). Genes: ribBA (GCM10011571_10300, A0A8J2VDH2)
  D-ribulose 5-phosphate = (2S)-2-hydroxy-3-oxobutyl phosphate + formate + H(+) [RHEA:18457]
  GTP + 4 H2O = 2,5-diamino-6-hydroxy-4-(5-phosphoribosylamino)-pyrimidine + formate + 2 phosphate + 3 H(+) [RHEA:23704]

Sub-pathway: 5-amino-6-(D-ribitylamino)uracil from GTP
Step 2 of 4: diaminohydroxyphosphoribosylaminopyrimidine deaminase (EC 3.5.4.26); 5-amino-6-(5-phosphoribosylamino)uracil reductase (EC 1.1.1.193). Genes: ribD (GCM10011571_10280, A0A8J2VHV5)
  2,5-diamino-6-hydroxy-4-(5-phosphoribosylamino)-pyrimidine + H2O + H(+) = 5-amino-6-(5-phospho-D-ribosylamino)uracil + NH4(+) [RHEA:21868]
  5-amino-6-(5-phospho-D-ribitylamino)uracil + NADP(+) = 5-amino-6-(5-phospho-D-ribosylamino)uracil + NADPH + H(+) [RHEA:17845]

Sub-pathway: riboflavin from 2-hydroxy-3-oxobutyl phosphate and 5-amino-6-(D-ribitylamino)uracil
Step 1 of 2: 6,7-dimethyl-8-ribityllumazine synthase (EC 2.5.1.78). Genes: ribH (GCM10011571_10310, A0A8J2VBR7)
  (2S)-2-hydroxy-3-oxobutyl phosphate + 5-amino-6-(D-ribitylamino)uracil = 6,7-dimethyl-8-(1-D-ribityl)lumazine + phosphate + 2 H2O + H(+) [RHEA:26152]

Pathway: riboflavin biosynthesis (cofactor biosynthesis) in Marinithermofilum abyssi.
